A KEGG organism pathway
Organism: Rathayibacter tanaceti (Prokaryotes > Bacteria > Actinomycetota > Rathayibacter)
Projected from a reference pathway through KEGG orthologs, so not all of it need apply to this organism.
Only part of this genome's gene assignments is listed here.

Reactions
  L-Tyrosine <=> 3-(4-Hydroxyphenyl)pyruvate. L-Tyrosine + 2-Oxoglutarate <=> 3-(4-Hydroxyphenyl)pyruvate + L-Glutamate (R00734, EC 2.6.1.1). Catalysed by aspartate aminotransferase: GSU10_03145.

The pathway described above: Novobiocin biosynthesis - Rathayibacter tanaceti
KEGG pathway rte00401
Class: Metabolism > Biosynthesis of other secondary metabolites
